superpathway of thiamine diphosphate biosynthesis III (eukaryotes)

Organism: Zostera marina
Source: ZmarinaCyc enzyme list, placed on PMN pathways by enzyme name (computationally predicted pathway/genome database)

Reactions in order:
[4-amino-2-methyl-5-diphosphomethylpyrimidine biosynthesis]
1. S-adenosyl-L-methionine + 5-amino-1-(5-phospho-β-D-ribosyl)imidazole => 4-amino-2-methyl-5-(phosphooxymethyl)pyrimidine + 5'-deoxyadenosine + L-methionine + formate + carbon monoxide + 3 H+ (EC 4.1.99.17; PYRIMSYN1-RXN)
   enzyme: phosphomethylpyrimidine synthase, encoded by Zosma04g03830, Zosma04g11280, Zosma07g01410, Zosma07g01420
2. 4-amino-2-methyl-5-(phosphooxymethyl)pyrimidine + ATP => 4-amino-2-methyl-5-(diphosphooxymethyl)pyrimidine + ADP (EC 2.7.4.7; PYRIMSYN3-RXN)
   no enzyme is linked to this step in the database
[thiazole biosynthesis III (eukaryotes)]
3. glycine + a [protein]-L-cysteine + NAD+ => 2-carboxylate-4-methyl-5-beta-(ethyl adenosine 5-diphosphate) thiazole + nicotinamide + a [protein]-2-aminoprop-2-enoate + 3 H2O + 2 H+ (EC 2.4.2.60; RXNQT-4300)
   enzyme: thiazole synthase (eucaryotic), encoded by Zosma05g20310
4. 2-carboxylate-4-methyl-5-beta-(ethyl adenosine 5-diphosphate) thiazole + H2O => AMP + 4-methyl-5-(2-phosphooxyethyl)thiazole + CO2 + H+ (RXNQT-4301)
   enzyme: 4-methyl-5-(2-phosphonooxyethyl)thiazole synthase, encoded by Zosma05g20310
[thiamine diphosphate biosynthesis IV (eukaryotes)]
5. 4-methyl-5-(2-phosphooxyethyl)thiazole + 4-amino-2-methyl-5-(diphosphooxymethyl)pyrimidine + H+ => thiamine phosphate + diphosphate (EC 2.5.1.3; THI-P-SYN-RXN)
   enzyme: thiamine phosphate synthase, encoded by Zosma03g23110, Zosma02g24740
6. thiamine phosphate + H2O => thiamine + phosphate (EC 3.1.3.100; RXNQT-4191)
   no enzyme is linked to this step in the database
7. thiamine + ATP => H+ + thiamine diphosphate + AMP (EC 2.7.6.2; THIAMIN-PYROPHOSPHOKINASE-RXN)
   enzyme: thiamine pyrophosphokinase, encoded by Zosma05g07280, Zosma02g22440

Genes (9): Zosma04g03830, Zosma04g11280, Zosma07g01410, Zosma07g01420, Zosma05g20310, Zosma03g23110, Zosma02g24740, Zosma05g07280, Zosma02g22440

Identifier: THISYNARA-PWY
Synonyms: vitamin B1 biosynthesis IV (eukaryotes); thiamine diphosphate biosynthesis (plants)
Pathway class: Thiamine Biosynthesis
Sub-pathways: thiazole biosynthesis III (eukaryotes); thiamine diphosphate biosynthesis IV (eukaryotes); 4-amino-2-methyl-5-diphosphomethylpyrimidine biosynthesis
Evidence in the reference record: computational

Summary (from the reference record of this pathway):
General Background Thiamine diphosphate, also known as vitamin B1, is known to play a fundamental role in energy metabolism. It is an essential cofactor for a variety of enzymes such as transketolase, pyruvate dehydrogenase, pyruvate decarboxylase, and α-ketoglutarate dehydrogenase [PMID 15326535]. Its discovery followed from the original early research on the anti-beriberi factor found in rice bran. Beriberi, a neurological disease, was particularly prevalent in Asia, where the refining of rice resulted in the removal of the thiamine-containing husk. Thiamine is synthesized de novo by microorganisms, plants and some lower eukaryotes (e.g. Plasmodium), but not by higher eukaryotes, which must obtain it through their diet. About This Pathway The thiamine biosynthesis pathway illustrated here has been most extensively studied in the yeast Saccharomyces cerevisiae and the plant Arabidopsis thaliana col. Thiamine phosphate is formed by the coupling of two moieties, the pyrimidine 4-amino-2-methyl-5-(diphosphomethyl)pyrimidine and the thiazole 4-methyl-5-(2-phosphooxyethyl)thiazole, which are produced by two different pathways. In eukaryotes thiamine phosphate is first dephosphorylated intothiamine, which is diphosphorylated to thiamine diphosphate, the activive form of thiamine. The occurrence of thiamine triphosphate in plants has also been demonstrated; however the physiological function of that compound remains to be shown [PMID 12943234]. While many of the enzymes involved in eukaryotic thiamine biosynthesis have been identified, most of the enzymes have not been extensively characterized at a biochemical level. Moreover, several steps in the pathway require further clarification. For example, the source of the sulfur in thiazole has not been identified, and the gene encoding the putative TMP phosphatase has not been discovered. The subcellular compartmentalization of thiamine biosynthesis is also a subject of on-going investigation. The Arabidopsis proteins TH1, ThiC, and TH1 all localize to the chloroplasts [PMID 18048325, 18332905, 17174261, 11575719], but THI1 can also localize to the mitochondria [PMID 11575719]. The downstream TPK1 and TPK2 enzymes are both cytosolic in Arabidopsis [PMID 17611796], suggesting that intermediates in the vitamin B1 biosynthesis pathway may need to be transported out of organelles for thiamine diphosphate synthesis to be completed. In addition, because TPP is used as a cofactor for enzymes present in different organelles, TPP transporters likely exist as well [PMID 17611796].
